# Protein biosynthesis > translation termination > eRF1 peptide release factor

Organism: Ostreococcus lucimarinus
Source: MapMan bin assignment (Mercator4 X4, Ensembl Plants 39)

Genes assigned to this bin (1):
- OSTLU_49593 (hypothetical protein)

Identifier: 17.5.1
Parent bin: Protein biosynthesis > translation termination
